Selenocysteinyl-tRNA(Sec) biosynthesis in Nocardia speluncae

Class: Aminoacyl-tRNA biosynthesis. Proteins placed by automatic annotation (unreviewed entries).

Sub-pathway: L-seryl-tRNA(Sec) from L-serine and tRNA(Sec)
Step 1 of 1: serine--tRNA ligase (EC 6.1.1.11). Genes: serS (HGA13_24535, A0A846XIQ7)
  tRNA(Ser) + L-serine + ATP = L-seryl-tRNA(Ser) + AMP + diphosphate + H(+) [RHEA:12292]
  tRNA(Sec) + L-serine + ATP = L-seryl-tRNA(Sec) + AMP + diphosphate + H(+) [RHEA:42580]
